# Porphyrin metabolism - Lacticaseibacillus chiayiensis
KEGG pathway lchi00860
Organism: Lacticaseibacillus chiayiensis (Prokaryotes > Bacteria > Bacilli > Lacticaseibacillus)
Projected from a reference pathway through KEGG orthologs, so not all of it need apply to this organism.
Class: Metabolism > Metabolism of cofactors and vitamins

Reactions:
- Coproporphyrinogen III => Protoporphyrinogen IX. Coproporphyrinogen III + 2 S-Adenosyl-L-methionine <=> Protoporphyrinogen IX + 2 CO2 + 2 L-Methionine + 2 5'-Deoxyadenosine (R06895, EC 1.3.98.3). Catalysed by oxygen-independent coproporphyrinogen III oxidase: KG086_06835.
- Protoporphyrin => Heme. Protoporphyrin + Fe2+ <=> Heme + 2 H+ (R00310, EC 4.98.1.1). Catalysed by protoporphyrin/coproporphyrin ferrochelatase: hemH (KG086_08590).
- Cob(II)yrinate a,c diamide => Adenosyl cobyrinate a,c diamide. 2 ATP + 2 Cob(II)yrinate a,c diamide + [Reduced NADPH---hemoprotein reductase] <=> 2 Triphosphate + 2 Adenosyl cobyrinate a,c diamide + [Oxidized NADPH---hemoprotein reductase] (R12184, EC 2.5.1.17). Catalysed by cob(I)alamin adenosyltransferase: KG086_10075.
- Coproporphyrin III => Fe-coproporphyrin III. Fe-coproporphyrin III + 2 H+ <=> Coproporphyrin III + Fe2+ (R11329, EC 4.99.1.9). Catalysed by protoporphyrin/coproporphyrin ferrochelatase: hemH.
- Cob(I)yrinate a,c diamide => Adenosyl cobyrinate a,c diamide. Cob(I)yrinate a,c diamide + ATP <=> Adenosyl cobyrinate a,c diamide + Triphosphate (R05220, EC 2.5.1.17). Catalysed by cob(I)alamin adenosyltransferase: KG086_10075.
- Bilirubin beta-diglucuronide => D-Urobilinogen. Bilirubin beta-diglucuronide + 2 H2O + 3 Reduced acceptor <=> D-Urobilinogen + 2 D-Glucuronate + 3 Acceptor (R04979, EC 3.2.1.31). Catalysed by beta-glucuronidase: uidA (KG086_00180).
- Cob(I)alamin => Cobamide coenzyme. ATP + Cob(I)alamin <=> Triphosphate + Cobamide coenzyme (R01492, EC 2.5.1.17). Catalysed by cob(I)alamin adenosyltransferase: KG086_10075.
- Cobinamide => Adenosyl cobinamide. ATP + Cobinamide <=> Triphosphate + Adenosyl cobinamide (R07268, EC 2.5.1.17). Catalysed by cob(I)alamin adenosyltransferase: KG086_10075.
